One subsystem of Psychrobacter_glaciei_S33_bc28_testmultiplegenomes (TheMEMOLab/SalmonMicrobialGenomeAtlas_SMGA), a genome-scale metabolic model of Psychrobacter glaciei: 59 reactions and 30 genes.

1. Adenylate Kinase, EC 2.7.4.3
   AMP + ATP <=> 2 ADP  (cytosol)
   Genes: Psychrobacter_glaciei_S33_bc28__testmultiplegenomes.RAST.CDS.2655

2. adenylate kinase (Inorganic triphosphate), EC 2.7.4.3
   AMP + triphosphate(5-) <=> ADP + Diphosphate  (cytosol)
   Genes: Psychrobacter_glaciei_S33_bc28__testmultiplegenomes.RAST.CDS.2655

3. Adenylate Cyclase, EC 4.6.1.1
   ATP => 3,5-cyclic AMP(1-) + Diphosphate  (cytosol)
   Genes: Psychrobacter_glaciei_S33_bc28__testmultiplegenomes.RAST.CDS.1047

4. 3, 5-Cyclic-Nucleotide Phosphodiesterase, EC 3.1.4.17, 3.1.4.53
   3,5-cyclic AMP(1-) + H2O => AMP + H+  (cytosol)
   Genes: Psychrobacter_glaciei_S33_bc28__testmultiplegenomes.RAST.CDS.1584

5. ADPribose Diphosphatase, EC 3.6.1.13
   ADPribose + H2O => AMP + 2 H+ + alpha-D-Ribose 5-phosphate  (cytosol)
   Genes: Psychrobacter_glaciei_S33_bc28__testmultiplegenomes.RAST.CDS.1431

6. Ap4A hydrolase, EC 3.6.1.41
   P(1),P(4)-bis(5-adenosyl) tetraphosphate(4-) + H2O => 2 ADP + 2 H+  (cytosol)
   Genes: Psychrobacter_glaciei_S33_bc28__testmultiplegenomes.RAST.CDS.485

7. 3, 5-Bisphosphate Nucleotidase, EC 3.1.3.7, 3.1.3.97
   H2O + adenosine 3,5-bismonophosphate(4-) => AMP + phosphate  (cytosol)

8. Cytidylate Kinase (CMP), EC 2.7.4.14, 2.7.4.25
   ATP + CMP <=> ADP + CDP  (cytosol)
   Genes: Psychrobacter_glaciei_S33_bc28__testmultiplegenomes.RAST.CDS.927

9. Nucleoside-Diphosphate Kinase (ATP:CDP), EC 2.7.4.6
   ATP + CDP <=> ADP + CTP  (cytosol)
   Genes: Psychrobacter_glaciei_S33_bc28__testmultiplegenomes.RAST.CDS.2587

10. dCTP deaminase, EC 3.5.4.13
   CTP + H2O + H+ => Ammonium + UTP  (cytosol)
   Genes: Psychrobacter_glaciei_S33_bc28__testmultiplegenomes.RAST.CDS.812

11. CTP Synthase (NH3), EC 6.3.4.2
   ATP + Ammonium + UTP => ADP + CTP + 2 H+ + phosphate  (cytosol)
   Genes: Psychrobacter_glaciei_S33_bc28__testmultiplegenomes.RAST.CDS.1062

12. Nucleoside triphosphate pyrophosphorylase (ctp), EC 3.6.1.65, 3.6.1.8, 3.6.1.9
   CTP + H2O => CMP + H+ + Diphosphate  (cytosol)
   Genes: Psychrobacter_glaciei_S33_bc28__testmultiplegenomes.RAST.CDS.1902

13. Nucleoside-Diphosphate Kinase (ATP:UDP), EC 2.7.4.6
   ATP + UDP <=> ADP + UTP  (cytosol)
   Genes: Psychrobacter_glaciei_S33_bc28__testmultiplegenomes.RAST.CDS.2587

14. Nucleoside triphosphate pyrophosphorylase (utp), EC 3.6.1.8, 3.6.1.9
   H2O + UTP => H+ + Diphosphate + UMP  (cytosol)
   Genes: Psychrobacter_glaciei_S33_bc28__testmultiplegenomes.RAST.CDS.1902

15. UMP Kinase, EC 2.7.4.14, 2.7.4.22, 2.7.4.4
   ATP + UMP <=> ADP + UDP  (cytosol)
   Genes: Psychrobacter_glaciei_S33_bc28__testmultiplegenomes.RAST.CDS.975

16. Ribonucleoside-Diphosphate Reductase (CDP), EC 1.17.4.1
   CDP + Reduced thioredoxin => dCDP + H2O + Oxidized thioredoxin  (cytosol)
   Genes: Psychrobacter_glaciei_S33_bc28__testmultiplegenomes.RAST.CDS.641 or Psychrobacter_glaciei_S33_bc28__testmultiplegenomes.RAST.CDS.635

17. Cytidylate Kinase (dCMP), EC 2.7.4.13, 2.7.4.14, 2.7.4.25
   ATP + dCMP <=> ADP + dCDP  (cytosol)
   Genes: Psychrobacter_glaciei_S33_bc28__testmultiplegenomes.RAST.CDS.927

18. Nucleoside-Diphosphate Kinase (ATP:dCDP), EC 2.7.4.6
   ATP + dCDP <=> ADP + dCTP  (cytosol)
   Genes: Psychrobacter_glaciei_S33_bc28__testmultiplegenomes.RAST.CDS.2587

19. dCTP deaminase, EC 3.5.4.13
   dCTP + H2O + H+ => dUTP + Ammonium  (cytosol)
   Genes: Psychrobacter_glaciei_S33_bc28__testmultiplegenomes.RAST.CDS.812

20. Nucleoside-Diphosphate Kinase (ATP:dUDP), EC 2.7.4.6
   ATP + dUDP <=> ADP + dUTP  (cytosol)
   Genes: Psychrobacter_glaciei_S33_bc28__testmultiplegenomes.RAST.CDS.2587

21. Gp4G hydrolase
   P1,P4-Bis(5-guanosyl) tetraphosphate + H2O => 2 GDP + 2 H+  (cytosol)
   Genes: Psychrobacter_glaciei_S33_bc28__testmultiplegenomes.RAST.CDS.485

22. hypoxanthine dehydrogenase, EC 1.17.1.4
   H2O + Hypoxanthine + NAD+ => H+ + NADH + Xanthine  (cytosol)
   Genes: Psychrobacter_glaciei_S33_bc28__testmultiplegenomes.RAST.CDS.1128

23. Nucleoside-Diphosphate Kinase (ATP:GDP), EC 2.7.4.6
   ATP + GDP <=> ADP + GTP  (cytosol)
   Genes: Psychrobacter_glaciei_S33_bc28__testmultiplegenomes.RAST.CDS.2587

24. Nucleoside-Diphosphate Kinase (ATP:DIDP), EC 2.7.4.6
   ATP + dIDP <=> ADP + dITP(4-)  (cytosol)
   Genes: Psychrobacter_glaciei_S33_bc28__testmultiplegenomes.RAST.CDS.2587

25. Nucleoside Triphosphate Pyrophosphorylase (dITP), EC 3.6.1.-, 3.6.1.66
   dITP(4-) + H2O => 2-deoxyinosine 5-phosphate(2-) + H+ + Diphosphate  (cytosol)
   Genes: Psychrobacter_glaciei_S33_bc28__testmultiplegenomes.RAST.CDS.1458

26. Nucleoside-Diphosphate Kinase (ATP:IDP), EC 2.7.4.6
   ATP + IDP(3-) <=> ADP + ITP(3-)  (cytosol)
   Genes: Psychrobacter_glaciei_S33_bc28__testmultiplegenomes.RAST.CDS.2587

27. Nucleoside Triphosphate Pyrophosphorylase (ITP), EC 3.6.1.-, 3.6.1.8, 3.6.1.9
   H2O + ITP(3-) => H+ + IMP + Diphosphate  (cytosol)
   Genes: Psychrobacter_glaciei_S33_bc28__testmultiplegenomes.RAST.CDS.1458

28. Adenylosuccinate Synthase, EC 6.3.4.4
   L-aspartate + GTP + IMP => N6-(1,2-Dicarboxyethyl)-AMP + GDP + 2 H+ + phosphate  (cytosol)
   Genes: Psychrobacter_glaciei_S33_bc28__testmultiplegenomes.RAST.CDS.2586

29. IMP Dehydrogenase, EC 1.1.1.205
   H2O + IMP + NAD+ => H+ + NADH + Xanthosine 5-phosphate  (cytosol)
   Genes: Psychrobacter_glaciei_S33_bc28__testmultiplegenomes.RAST.CDS.2919

30. GMP Synthase, EC 6.3.5.2
   ATP + L-glutamine + H2O + Xanthosine 5-phosphate => AMP + L-glutamate + GMP + 2 H+ + Diphosphate  (cytosol)
   Genes: Psychrobacter_glaciei_S33_bc28__testmultiplegenomes.RAST.CDS.1762 or Psychrobacter_glaciei_S33_bc28__testmultiplegenomes.RAST.CDS.1762

31. Guanylate Kinase (GMP:ATP), EC 2.7.4.8
   ATP + GMP <=> ADP + GDP  (cytosol)
   Genes: Psychrobacter_glaciei_S33_bc28__testmultiplegenomes.RAST.CDS.1209

32. guanylate kinase (GMPdATP), EC 2.7.4.8
   dATP + GMP <=> dADP + GDP  (cytosol)
   Genes: Psychrobacter_glaciei_S33_bc28__testmultiplegenomes.RAST.CDS.1209

33. Nucleoside-Diphosphate Kinase (ATP:dADP), EC 2.7.4.6
   ATP + dADP <=> ADP + dATP  (cytosol)
   Genes: Psychrobacter_glaciei_S33_bc28__testmultiplegenomes.RAST.CDS.2587

34. ATP:AMP Phosphotransferase Ec:2.7.4.11
   ATP + dAMP(2-) <=> ADP + dADP  (cytosol)
   Genes: Psychrobacter_glaciei_S33_bc28__testmultiplegenomes.RAST.CDS.2655

35. 5-Nucleotidase (GMP), EC 3.1.3.5
   GMP + H2O => Guanosine + phosphate  (cytosol)
   Genes: Psychrobacter_glaciei_S33_bc28__testmultiplegenomes.RAST.CDS.2600 or Psychrobacter_glaciei_S33_bc28__testmultiplegenomes.RAST.CDS.1491 or Psychrobacter_glaciei_S33_bc28__testmultiplegenomes.RAST.CDS.1967

36. 5-Nucleotidase (XMP), EC 3.1.3.5
   H2O + Xanthosine 5-phosphate => phosphate + xanthosine  (cytosol)
   Genes: Psychrobacter_glaciei_S33_bc28__testmultiplegenomes.RAST.CDS.2600 or Psychrobacter_glaciei_S33_bc28__testmultiplegenomes.RAST.CDS.1491 or Psychrobacter_glaciei_S33_bc28__testmultiplegenomes.RAST.CDS.1967

37. 5-Nucleotidase (dAMP), EC 3.1.3.5, 3.1.3.89
   dAMP(2-) + H2O => 2-deoxyadenosine + phosphate  (cytosol)
   Genes: Psychrobacter_glaciei_S33_bc28__testmultiplegenomes.RAST.CDS.1491 or Psychrobacter_glaciei_S33_bc28__testmultiplegenomes.RAST.CDS.2600 or Psychrobacter_glaciei_S33_bc28__testmultiplegenomes.RAST.CDS.1967

38. Deoxyadenosine Deaminase, EC 3.5.4.4
   2-deoxyadenosine + H2O + H+ => Deoxyinosine + Ammonium  (cytosol)
   Genes: Psychrobacter_glaciei_S33_bc28__testmultiplegenomes.RAST.CDS.2312

39. 5-Nucleotidase (AMP), EC 3.1.3.5
   AMP + H2O => Adenosine + phosphate  (cytosol)
   Genes: Psychrobacter_glaciei_S33_bc28__testmultiplegenomes.RAST.CDS.2600 or Psychrobacter_glaciei_S33_bc28__testmultiplegenomes.RAST.CDS.1491

40. Adenosine Kinase, EC 2.7.1.20, 2.7.1.74
   Adenosine + ATP => ADP + AMP + H+  (cytosol)

41. nucleoside-triphosphatase (GTP), EC 3.6.1.15, 3.6.1.5, 3.6.5.1
   GTP + H2O => GDP + H+ + phosphate  (cytosol)
   Genes: Psychrobacter_glaciei_S33_bc28__testmultiplegenomes.RAST.CDS.2659

42. Nucleoside Triphosphate Pyrophosphorylase (XTP), EC 3.6.1.-, 3.6.1.66
   H2O + XTP => H+ + Diphosphate + Xanthosine 5-phosphate  (cytosol)
   Genes: Psychrobacter_glaciei_S33_bc28__testmultiplegenomes.RAST.CDS.1458

43. Nucleoside triphosphate pyrophosphorylase (atp), EC 3.6.1.8, 3.6.1.9
   ATP + H2O => AMP + H+ + Diphosphate  (cytosol)
   Genes: Psychrobacter_glaciei_S33_bc28__testmultiplegenomes.RAST.CDS.1902

44. guanosine-3,5-bis(diphosphate) 3-diphosphatase, EC 3.1.7.2
   H2O + Guanosine 3,5-bis(diphosphate) => GDP + Diphosphate  (cytosol)
   Genes: Psychrobacter_glaciei_S33_bc28__testmultiplegenomes.RAST.CDS.1211

45. Ribonucleoside-Diphosphate Reductase (ADP), EC 1.17.4.1
   ADP + Reduced thioredoxin => dADP + H2O + Oxidized thioredoxin  (cytosol)
   Genes: Psychrobacter_glaciei_S33_bc28__testmultiplegenomes.RAST.CDS.641 or Psychrobacter_glaciei_S33_bc28__testmultiplegenomes.RAST.CDS.635

46. Ribonucleoside-Diphosphate Reductase (GDP), EC 1.17.4.1
   GDP + Reduced thioredoxin => dGDP + H2O + Oxidized thioredoxin  (cytosol)
   Genes: Psychrobacter_glaciei_S33_bc28__testmultiplegenomes.RAST.CDS.1531 or Psychrobacter_glaciei_S33_bc28__testmultiplegenomes.RAST.CDS.641 or Psychrobacter_glaciei_S33_bc28__testmultiplegenomes.RAST.CDS.635

47. Deoxyguanylate Kinase (dGMP:ATP), EC 2.7.4.12, 2.7.4.13, 2.7.4.8
   ATP + dGMP <=> ADP + dGDP  (cytosol)
   Genes: Psychrobacter_glaciei_S33_bc28__testmultiplegenomes.RAST.CDS.1209

48. Nucleoside-Diphosphate Kinase (ATP:dGDP), EC 2.7.4.6
   ATP + dGDP <=> ADP + dGTP  (cytosol)
   Genes: Psychrobacter_glaciei_S33_bc28__testmultiplegenomes.RAST.CDS.2587

49. Nucleoside triphosphate pyrophosphorylase (dgtp), EC 3.6.1.-, 3.6.1.19, 3.6.1.9
   dGTP + H2O => dGMP + H+ + Diphosphate  (cytosol)
   Genes: Psychrobacter_glaciei_S33_bc28__testmultiplegenomes.RAST.CDS.1902

50. 5-Nucleotidase (dGMP), EC 3.1.3.5, 3.1.3.89
   dGMP + H2O => Deoxyguanosine + phosphate  (cytosol)
   Genes: Psychrobacter_glaciei_S33_bc28__testmultiplegenomes.RAST.CDS.1967 or Psychrobacter_glaciei_S33_bc28__testmultiplegenomes.RAST.CDS.2600 or Psychrobacter_glaciei_S33_bc28__testmultiplegenomes.RAST.CDS.1491

51. ribonucleoside-diphosphate reductase (GDP) (glutaredoxin)
   GDP + glutaredoxin (reduced) => dGDP + glutaredoxin (oxidized) + H2O  (cytosol)
   Genes: Psychrobacter_glaciei_S33_bc28__testmultiplegenomes.RAST.CDS.2657

52. Ribonucleoside-Diphosphate Reductase (UDP), EC 1.17.4.1
   Reduced thioredoxin + UDP => dUDP + H2O + Oxidized thioredoxin  (cytosol)
   Genes: Psychrobacter_glaciei_S33_bc28__testmultiplegenomes.RAST.CDS.641 or Psychrobacter_glaciei_S33_bc28__testmultiplegenomes.RAST.CDS.635

53. ATP:dUMP Phosphotransferase
   ATP + dUMP <=> ADP + dUDP  (cytosol)
   Genes: Psychrobacter_glaciei_S33_bc28__testmultiplegenomes.RAST.CDS.1944

54. ribonucleoside-diphosphate reductase (UDP) (glutaredoxin)
   glutaredoxin (reduced) + UDP => dUDP + glutaredoxin (oxidized) + H2O  (cytosol)
   Genes: Psychrobacter_glaciei_S33_bc28__testmultiplegenomes.RAST.CDS.2657

55. Sulfate Adenylyltransferase, EC 2.7.7.4
   ATP + H+ + sulfate => 5-adenylyl sulfate(2-) + Diphosphate  (cytosol)
   Genes: Psychrobacter_glaciei_S33_bc28__testmultiplegenomes.RAST.CDS.408

56. Thymidylate Synthase, EC 2.1.1.45
   dUMP + 5,10-Methylenetetrahydrofolate => 7,8-Dihydrofolate + dTMP  (cytosol)
   Genes: Psychrobacter_glaciei_S33_bc28__testmultiplegenomes.RAST.CDS.1555

57. DTMP Kinase, EC 2.7.4.12, 2.7.4.13, 2.7.4.9
   ATP + dTMP => ADP + dTDP  (cytosol)
   Genes: Psychrobacter_glaciei_S33_bc28__testmultiplegenomes.RAST.CDS.1944

58. Nucleoside-Diphosphate Kinase (ATP:dTDP), EC 2.7.4.6
   ATP + dTDP <=> ADP + dTTP  (cytosol)
   Genes: Psychrobacter_glaciei_S33_bc28__testmultiplegenomes.RAST.CDS.2587

59. Nucleoside triphosphate pyrophosphorylase (dttp), EC 3.6.1.19, 3.6.1.9
   dTTP + H2O => dTMP + H+ + Diphosphate  (cytosol)
   Genes: Psychrobacter_glaciei_S33_bc28__testmultiplegenomes.RAST.CDS.1902

Genes: Psychrobacter_glaciei_S33_bc28__testmultiplegenomes.RAST.CDS.2655, Psychrobacter_glaciei_S33_bc28__testmultiplegenomes.RAST.CDS.1047, Psychrobacter_glaciei_S33_bc28__testmultiplegenomes.RAST.CDS.1431, Psychrobacter_glaciei_S33_bc28__testmultiplegenomes.RAST.CDS.2586, Psychrobacter_glaciei_S33_bc28__testmultiplegenomes.RAST.CDS.485, Psychrobacter_glaciei_S33_bc28__testmultiplegenomes.RAST.CDS.1062, Psychrobacter_glaciei_S33_bc28__testmultiplegenomes.RAST.CDS.927, Psychrobacter_glaciei_S33_bc28__testmultiplegenomes.RAST.CDS.2312, Psychrobacter_glaciei_S33_bc28__testmultiplegenomes.RAST.CDS.812, Psychrobacter_glaciei_S33_bc28__testmultiplegenomes.RAST.CDS.1209, Psychrobacter_glaciei_S33_bc28__testmultiplegenomes.RAST.CDS.1944, Psychrobacter_glaciei_S33_bc28__testmultiplegenomes.RAST.CDS.1762, Psychrobacter_glaciei_S33_bc28__testmultiplegenomes.RAST.CDS.1128, Psychrobacter_glaciei_S33_bc28__testmultiplegenomes.RAST.CDS.2919, Psychrobacter_glaciei_S33_bc28__testmultiplegenomes.RAST.CDS.2587, Psychrobacter_glaciei_S33_bc28__testmultiplegenomes.RAST.CDS.2600, Psychrobacter_glaciei_S33_bc28__testmultiplegenomes.RAST.CDS.1491, Psychrobacter_glaciei_S33_bc28__testmultiplegenomes.RAST.CDS.1967, Psychrobacter_glaciei_S33_bc28__testmultiplegenomes.RAST.CDS.2659, Psychrobacter_glaciei_S33_bc28__testmultiplegenomes.RAST.CDS.1902, Psychrobacter_glaciei_S33_bc28__testmultiplegenomes.RAST.CDS.1458, Psychrobacter_glaciei_S33_bc28__testmultiplegenomes.RAST.CDS.1584, Psychrobacter_glaciei_S33_bc28__testmultiplegenomes.RAST.CDS.1211, Psychrobacter_glaciei_S33_bc28__testmultiplegenomes.RAST.CDS.641, Psychrobacter_glaciei_S33_bc28__testmultiplegenomes.RAST.CDS.635, Psychrobacter_glaciei_S33_bc28__testmultiplegenomes.RAST.CDS.1531, Psychrobacter_glaciei_S33_bc28__testmultiplegenomes.RAST.CDS.2657, Psychrobacter_glaciei_S33_bc28__testmultiplegenomes.RAST.CDS.408, Psychrobacter_glaciei_S33_bc28__testmultiplegenomes.RAST.CDS.1555, Psychrobacter_glaciei_S33_bc28__testmultiplegenomes.RAST.CDS.975

Subsystem: Nucleotide interconversion